D-alanine biosynthesis in Sedimentisphaera cyanobacteriorum

Class: Amino-acid biosynthesis. Proteins placed by automatic annotation (unreviewed entries).

Sub-pathway: D-alanine from L-alanine
Step 1 of 1: alanine racemase (EC 5.1.1.1). Genes: alr1 (L21SP3_01270, A0A1Q2HQF5)
  L-alanine = D-alanine [RHEA:20249]
